Tricarboxylic acid cycle in Halobacillus mangrovi

Class: Carbohydrate metabolism. Proteins placed by automatic annotation (unreviewed entries).

Sub-pathway: (S)-malate from fumarate
Step 1 of 1: fumarate hydratase (EC 4.2.1.2). Genes: fumC (HM131_15285, A0A1W5ZXZ6)
  (S)-malate = fumarate + H2O [RHEA:12460]

Sub-pathway: oxaloacetate from (S)-malate (quinone route)
Step 1 of 1: malate dehydrogenase (quinone) (EC 1.1.5.4). Genes: mqo (HM131_02025, A0A1W5ZQY3)
  (S)-malate + a quinone = a quinol + oxaloacetate [RHEA:46012]

Sub-pathway: isocitrate from oxaloacetate
Step 1 of 2: citrate synthase (unknown stereospecificity) (EC 2.3.3.16); citrate (Si)-synthase (EC 2.3.3.1). Genes: HM131_08195 (A0A1W5ZU41), HM131_11100 (A0A1W5ZVM6)
  oxaloacetate + acetyl-CoA + H2O = citrate + CoA + H(+) [RHEA:16845]
Step 2 of 2: aconitate hydratase (EC 4.2.1.3). Genes: HM131_03270 (A0A1W5ZRH5), HM131_11395 (A0A1W5ZVT9)
  citrate = D-threo-isocitrate [RHEA:10336]

Sub-pathway: succinate from succinyl-CoA (ligase route)
Step 1 of 1: succinate--CoA ligase (ADP-forming) (EC 6.2.1.5); succinate--CoA ligase (GDP-forming) (EC 6.2.1.4). Genes: sucD (HM131_11850, A0A1W5ZW16), sucC (HM131_11855, A0A1W5ZW28)
  succinate + ATP + CoA = succinyl-CoA + ADP + phosphate [RHEA:17661]
  GTP + succinate + CoA = succinyl-CoA + GDP + phosphate [RHEA:22120]
